Purine biosynthesis in Altererythrobacter epoxidivorans CGMCC 1.7731

Genome GCF_001281485.1 (Alphaproteobacteria); 17 of 20 orthologous groups present.

- PurF, Glutamine phosphoribosylpyrophosphate amidotransferase (COG0034; EC 2.4.2.14): AMC99_RS06470 (WP_061924363.1, 490 aa)
- PurD, Phosphoribosylamine-glycine ligase (COG0151; EC 6.3.4.13): AMC99_RS12105 (WP_061926882.1, 427 aa)
- PurN, Folate-dependent phosphoribosylglycinamide formyltransferase (COG0299; EC 2.1.2.2): AMC99_RS04230 (WP_083440085.1, 321 aa)
- PurU, Formyltetrahydrofolate hydrolase (COG0788; EC 3.5.1.10): AMC99_RS00085 (WP_061921195.1, 284 aa)
- PurL1, Phosphoribosylformylglycinamidine (FGAM) synthase, synthetase domain (COG0046; EC 6.3.5.3): AMC99_RS05100 (WP_061923651.1, 750 aa)
- PurL2, Phosphoribosylformylglycinamidine (FGAM) synthase, glutamine amidotransferase domain (COG0047; EC 6.3.5.3): AMC99_RS08420 (WP_061925383.1, 225 aa)
- PurS, Phosphoribosylformylglycinamidine (FGAM) synthase, PurS subunit (COG1828; EC 6.3.5.3): AMC99_RS08415 (WP_061925380.1, 82 aa)
- PurM, Phosphoribosylaminoimidazole (AIR) synthetase (COG0150; EC 6.3.3.1): AMC99_RS04235 (WP_061923210.1, 365 aa)
- PurK, Phosphoribosylaminoimidazole carboxylase (NCAIR synthetase) (COG0026; EC 6.3.4.18): AMC99_RS12930 (WP_061927152.1, 355 aa)
- PurE, Phosphoribosylcarboxyaminoimidazole (NCAIR) mutase (COG0041; EC 5.4.99.18): AMC99_RS12935 (WP_061927154.1, 160 aa)
- PurC, Phosphoribosylaminoimidazole-succinocarboxamide (SAICAR) synthase (COG0152; EC 6.3.2.6): AMC99_RS08395 (WP_061925372.1, 267 aa)
- PurB, Adenylosuccinate lyase (COG0015; EC 4.3.2.2): AMC99_RS07015 (WP_061924654.1, 436 aa)
- PurH, Phosphoribosylaminoimidazolecarboxamide formyltransferase (AICAR transformylase) (COG0138; EC 2.1.2.3): AMC99_RS11910 (WP_061926821.1, 529 aa)
- PurA, Adenylosuccinate synthase (COG0104; EC 6.3.4.4): AMC99_RS08795 (WP_061925587.1, 429 aa)
- GuaB, IMP dehydrogenase/GMP reductase (COG0516; EC 1.1.1.205): AMC99_RS06540 (WP_061924400.1, 484 aa)
- GuaA1, GMP synthase, glutamine amidotransferase domain (COG0518; EC 6.3.5.2): AMC99_RS03800 (WP_061922985.1, 234 aa), AMC99_RS11240 (WP_061926596.1, 524 aa)
- GuaA2, GMP synthase, PP-ATPase domain/subunit (COG0519; EC 6.3.5.2): AMC99_RS11240 (WP_061926596.1, 524 aa)
Not found in this genome: PurT (COG0027), PurP (COG1759), PurO (COG3363)
